Organism: Rhinopithecus roxellana. Proteins placed by automatic annotation (unreviewed entries).

Member: diphthine--ammonia ligase (EC 6.3.1.14). Genes: DPH6 (A0A2K6QJV5)
  diphthine-[translation elongation factor 2] + NH4(+) + ATP = diphthamide-[translation elongation factor 2] + AMP + diphosphate + H(+) [RHEA:19753]
Member: 2-(3-amino-3-carboxypropyl)histidine synthase (EC 2.5.1.108). Genes: DPH1 (A0A2K6NT84)
  L-histidyl-[translation elongation factor 2] + S-adenosyl-L-methionine = 2-[(3S)-amino-3-carboxypropyl]-L-histidyl-[translation elongation factor 2] + S-methyl-5'-thioadenosine + H(+) [RHEA:36783]
Member: diphthine methyl ester synthase (EC 2.1.1.314). Genes: DPH5 (A0A2K6QC71)
  2-[(3S)-amino-3-carboxypropyl]-L-histidyl-[translation elongation factor 2] + 4 S-adenosyl-L-methionine = diphthine methyl ester-[translation elongation factor 2] + 4 S-adenosyl-L-homocysteine + 3 H(+) [RHEA:42652]
Other members. Genes: DPH2 (A0A2K6RSV4)

Pathway: peptidyl-diphthamide biosynthesis (protein modification) in Rhinopithecus roxellana.
